Organism: Mus musculus (translated from human by orthology)
Modification: polyubiquitination

Substrates and sites (the sources may list a subunit or partner of the modifying enzyme):
- Psmd4: Lys74 [SIGNOR; PMID 19240029]; Lys122 [SIGNOR; PMID 19240029]; Lys262 [SIGNOR; PMID 19240029]; Lys367 [SIGNOR; PMID 19240029]

Enzyme: Trim63